EMBL GEMs Endozoicomonas montiporae CL 33: Murein Biosynthesis
Organism: Endozoicomonas montiporae CL 33
11 reactions and 7 genes.
The model file names no subsystems; reactions are grouped by the subsystem or pathway that their identifiers have in BiGG, VMH, KEGG or MetaCyc, so a group may be only a fragment of its pathway.

reaction | equation | compartment | EC | gene rule | PMID
Murein D,D-carboxypeptidase (murein5p3p) (periplasm) | H2O + Two linked disacharide pentapeptide and tripeptide murein units (uncrosslinked, middle of chain) -> D-Alanine + Two linked disacharide tetrapeptide and tripeptide murein units (uncrosslinked, middle of chain) | periplasm | 3.4.16.4 | WP_034874894.1 or WP_086936425.1 | -
Murein L,D-carboxypeptidase (murein4p3p) (periplasm) | H2O + Two linked disacharide tetrapeptide and tripeptide murein units (uncrosslinked, middle of chain) -> D-Alanine + Two linked disacharide tripeptide murein units (uncrosslinked, middle of chain) | periplasm | 3.4.17.13 | - | -
Murein polymerizing transglycosylase | 2 Undecaprenyl-diphospho-N-acetylmuramoyl-(N-acetylglucosamine)-L-ala-D-glu-meso-2,6-diaminopimeloyl-D-ala-D-ala [cytosol] -> 2 H+ [cytosol] + 2 Undecaprenyl diphosphate [cytosol] + Two linked disacharide pentapeptide murein units (uncrosslinked, middle of chain) [periplasm] | several | - | WP_034875941.1 or WP_082212283.1 or (WP_034875941.1 and WP_082211847.1) or (WP_082211847.1 and WP_082212283.1) | -
Murein crosslinking transpeptidase 1A:(A2pm->D-ala) (periplasm) | Two linked disacharide pentapeptide murein units (uncrosslinked, middle of chain) -> D-Alanine + Two disacharide linked murein units, pentapeptide crosslinked tetrapeptide (A2pm->D-ala) (middle of chain) | periplasm | - | WP_034875941.1 or WP_051790189.1 or WP_082211959.1 or WP_082212283.1 | -
Murein D,D-carboxypeptidase (murein5px4p) (periplasm) | H2O + Two disacharide linked murein units, pentapeptide crosslinked tetrapeptide (A2pm->D-ala) (middle of chain) -> D-Alanine + Two disacharide linked murein units, tetrapeptide corsslinked tetrapeptide (A2pm->D-ala) (middle of chain) | periplasm | 3.4.16.4 | WP_034874894.1 or WP_086936425.1 | -
Murein crosslinking transpeptidase 1B:(A2pm->A2pm) (periplasm) | Two linked disacharide pentapeptide murein units (uncrosslinked, middle of chain) -> D-Alanyl-D-alanine + Two disacharide linked murein units, pentapeptide corsslinked tripeptide (A2pm->A2pm) (middle of chain) | periplasm | - | WP_034875941.1 or WP_082212283.1 | -
Murein D,D-carboxypeptidase (murein5p5p) (periplasm) | H2O + Two linked disacharide pentapeptide murein units (uncrosslinked, middle of chain) -> D-Alanine + Two linked disacharide pentapeptide and tetrapeptide murein units (uncrosslinked, middle of chain) | periplasm | 3.4.16.4 | WP_034874894.1 or WP_086936425.1 | -
Murein D,D-carboxypeptidase (murein5p4p) (periplasm) | H2O + Two linked disacharide pentapeptide and tetrapeptide murein units (uncrosslinked, middle of chain) -> D-Alanine + Two linked disacharide tetrapeptide murein units (uncrosslinked, middle of chain) | periplasm | 3.4.16.4 | WP_034874894.1 or WP_086936425.1 | -
Murein polymerizing transglycosylase 2 (three linked units) | Undecaprenyl-diphospho-N-acetylmuramoyl-(N-acetylglucosamine)-L-ala-D-glu-meso-2,6-diaminopimeloyl-D-ala-D-ala [cytosol] + Two linked disacharide pentapeptide murein units (uncrosslinked, middle of chain) [periplasm] -> H+ [cytosol] + Undecaprenyl diphosphate [cytosol] + Three linked disacharide pentapeptide murein units (uncrosslinked, middle of chain) [periplasm] | several | - | WP_034875941.1 or WP_082212283.1 or (WP_034875941.1 and WP_082211847.1) or (WP_082211847.1 and WP_082212283.1) | -
Murein crosslinking transpeptidase 1A:(A2pm->D-ala) (periplasm) | Three linked disacharide pentapeptide murein units (uncrosslinked, middle of chain) -> 2 D-Alanine + Three disacharide linked murein units (pentapeptide crosslinked tetrapeptide (A2pm->D-ala) tetrapeptide corsslinked tetrapeptide (A2pm->D-ala)) (middle of chain) | periplasm | - | WP_034875941.1 or WP_051790189.1 or WP_082211959.1 or WP_082212283.1 | -
Murein D,D-carboxypeptidase (murein5px4px4p) (periplasm) | H2O + Three disacharide linked murein units (pentapeptide crosslinked tetrapeptide (A2pm->D-ala) tetrapeptide corsslinked tetrapeptide (A2pm->D-ala)) (middle of chain) -> D-Alanine + Three disacharide linked murein units (tetrapeptide crosslinked tetrapeptide (A2pm->D-ala) & tetrapeptide corsslinked tetrapeptide (A2pm->D-ala)) (middle of chain) | periplasm | 3.4.16.4 | WP_034874894.1 or WP_086936425.1 | -

Genes: WP_034875941.1, WP_051790189.1, WP_082211959.1, WP_082212283.1, WP_034874894.1, WP_086936425.1, WP_082211847.1